A KEGG organism pathway
Organism: Thermosipho ferrireducens (Prokaryotes > Bacteria > Thermotogota > Thermosipho)
The steps and any description are KEGG's general ones. This genome's genes are matched to them by orthology.

## Reaction sequence 1
1. IMP => Xanthosine 5'-phosphate. IMP + NAD+ + H2O <=> Xanthosine 5'-phosphate + NADH + H+ (R01130, EC 1.1.1.205). Catalysed by IMP dehydrogenase: guaB (JYK00_07165).
2. Xanthosine 5'-phosphate => GMP. ATP + Xanthosine 5'-phosphate + Ammonia <=> AMP + Diphosphate + GMP (R01230, EC 6.3.5.2). Catalysed by GMP synthase (glutamine-hydrolysing): guaA (JYK00_03665). Alternatively: ATP + Xanthosine 5'-phosphate + L-Glutamine + H2O <=> AMP + Diphosphate + GMP + L-Glutamate (R01231, EC 6.3.5.2). Catalysed by GMP synthase (glutamine-hydrolysing): guaA.
3. GMP <=> GDP. ATP + GMP <=> ADP + GDP (R00332, EC 2.7.4.8). Catalysed by guanylate kinase: gmk (JYK00_08720).
4. GDP <=> GTP. ATP + GDP <=> ADP + GTP (R00330, EC 2.7.4.6). Catalysed by nucleoside-diphosphate kinase: ndk (JYK00_04730).

## Reaction sequence 2
1. IMP => N6-(1,2-Dicarboxyethyl)-AMP. GTP + IMP + L-Aspartate <=> GDP + Orthophosphate + N6-(1,2-Dicarboxyethyl)-AMP (R01135, EC 6.3.4.4). Catalysed by adenylosuccinate synthase: JYK00_00745.
2. N6-(1,2-Dicarboxyethyl)-AMP => AMP. N6-(1,2-Dicarboxyethyl)-AMP <=> Fumarate + AMP (R01083, EC 4.3.2.2). Catalysed by adenylosuccinate lyase: JYK00_05465.
3. AMP <=> ADP. ATP + AMP <=> 2 ADP (R00127, EC 2.7.4.3). Catalysed by adenylate kinase: JYK00_04120.
4. ADP <=> ATP. ATP + NDP <=> ADP + Nucleoside triphosphate (R00331, EC 2.7.4.6). Catalysed by nucleoside-diphosphate kinase: ndk.

## Reaction sequence 3 (genes listed for only part of it)
1. 5-Phospho-alpha-D-ribose 1-diphosphate + L-Glutamine => 5-Phosphoribosylamine. 5-Phosphoribosylamine + Diphosphate + L-Glutamate <=> L-Glutamine + 5-Phospho-alpha-D-ribose 1-diphosphate + H2O (R01072, EC 2.4.2.14). Catalysed by amidophosphoribosyltransferase: JYK00_01835.
2. 5-Phosphoribosylamine => 5'-Phosphoribosylglycinamide. ATP + 5-Phosphoribosylamine + Glycine <=> ADP + Orthophosphate + 5'-Phosphoribosylglycinamide (R04144, EC 6.3.4.13). Catalysed by phosphoribosylamine---glycine ligase: purD (JYK00_01815).
3. 5'-Phosphoribosylglycinamide => 5'-Phosphoribosyl-N-formylglycinamide. 10-Formyltetrahydrofolate + 5'-Phosphoribosylglycinamide <=> Tetrahydrofolate + 5'-Phosphoribosyl-N-formylglycinamide (R04325, EC 2.1.2.2). Catalysed by phosphoribosylglycinamide formyltransferase 1: purN (JYK00_01825).
4. 5'-Phosphoribosyl-N-formylglycinamide => 2-(Formamido)-N1-(5'-phosphoribosyl)acetamidine. ATP + 5'-Phosphoribosyl-N-formylglycinamide + L-Glutamine + H2O <=> ADP + Orthophosphate + 2-(Formamido)-N1-(5'-phosphoribosyl)acetamidine + L-Glutamate (R04463, EC 6.3.5.3). Catalysed by phosphoribosylformylglycinamidine synthase subunit PurS: purS (JYK00_01850); phosphoribosylformylglycinamidine synthase subunit PurQ / glutaminase: purQ (JYK00_01845); phosphoribosylformylglycinamidine synthase subunit PurL: purL (JYK00_01840).
5. 2-(Formamido)-N1-(5'-phosphoribosyl)acetamidine => Aminoimidazole ribotide. ATP + 2-(Formamido)-N1-(5'-phosphoribosyl)acetamidine <=> ADP + Orthophosphate + Aminoimidazole ribotide (R04208, EC 6.3.3.1). Catalysed by phosphoribosylformylglycinamidine cyclo-ligase: JYK00_01830.
6. Aminoimidazole ribotide => 5-Carboxyamino-1-(5-phospho-D-ribosyl)imidazole. Reaction R07404. No gene is listed for this step.
7. 5-Carboxyamino-1-(5-phospho-D-ribosyl)imidazole <=> 1-(5-Phospho-D-ribosyl)-5-amino-4-imidazolecarboxylate (R07405, EC 5.4.99.18). Catalysed by 5-(carboxyamino)imidazole ribonucleotide mutase: purE (JYK00_01860).
8. 1-(5-Phospho-D-ribosyl)-5-amino-4-imidazolecarboxylate <=> 1-(5'-Phosphoribosyl)-5-amino-4-(N-succinocarboxamide)-imidazole. ATP + 1-(5-Phospho-D-ribosyl)-5-amino-4-imidazolecarboxylate + L-Aspartate <=> ADP + Orthophosphate + 1-(5'-Phosphoribosyl)-5-amino-4-(N-succinocarboxamide)-imidazole (R04591, EC 6.3.2.6). Catalysed by phosphoribosylaminoimidazole-succinocarboxamide synthase: JYK00_01855.
9. 1-(5'-Phosphoribosyl)-5-amino-4-(N-succinocarboxamide)-imidazole <=> 1-(5'-Phosphoribosyl)-5-amino-4-imidazolecarboxamide. 1-(5'-Phosphoribosyl)-5-amino-4-(N-succinocarboxamide)-imidazole <=> Fumarate + 1-(5'-Phosphoribosyl)-5-amino-4-imidazolecarboxamide (R04559, EC 4.3.2.2). Catalysed by adenylosuccinate lyase: JYK00_05465.
10. 1-(5'-Phosphoribosyl)-5-amino-4-imidazolecarboxamide => 1-(5'-Phosphoribosyl)-5-formamido-4-imidazolecarboxamide. 10-Formyltetrahydrofolate + 1-(5'-Phosphoribosyl)-5-amino-4-imidazolecarboxamide <=> Tetrahydrofolate + 1-(5'-Phosphoribosyl)-5-formamido-4-imidazolecarboxamide (R04560, EC 2.1.2.3). Catalysed by phosphoribosylaminoimidazolecarboxamide formyltransferase / IMP cyclohydrolase: JYK00_09230, purH (JYK00_01820).
11. 1-(5'-Phosphoribosyl)-5-formamido-4-imidazolecarboxamide <=> IMP. IMP + H2O <=> 1-(5'-Phosphoribosyl)-5-formamido-4-imidazolecarboxamide (R01127, EC 3.5.4.10). Catalysed by phosphoribosylaminoimidazolecarboxamide formyltransferase / IMP cyclohydrolase: JYK00_09230, purH.

## Reaction sequence 4
1. ADP => dADP. dADP + Thioredoxin disulfide + H2O <=> Thioredoxin + ADP (R02017, EC 1.17.4.1). Catalysed by ribonucleoside-diphosphate reductase alpha chain: JYK00_02070.
2. dADP <=> dATP. ATP + dADP <=> ADP + dATP (R01137, EC 2.7.4.6). Catalysed by nucleoside-diphosphate kinase: ndk.
3. New starting compound: GDP => dGDP. dGDP + Thioredoxin disulfide + H2O <=> GDP + Thioredoxin (R02019, EC 1.17.4.1). Catalysed by ribonucleoside-diphosphate reductase alpha chain: JYK00_02070.
4. dGDP <=> dGTP. ATP + dGDP <=> ADP + dGTP (R01857, EC 2.7.4.6). Catalysed by nucleoside-diphosphate kinase: ndk.
5. New starting compound: CDP => dCDP. dCDP + Thioredoxin disulfide + H2O <=> Thioredoxin + CDP (R02024, EC 1.17.4.1). Catalysed by ribonucleoside-diphosphate reductase alpha chain: JYK00_02070.
6. dCDP => dCTP. ATP + dCDP <=> ADP + dCTP (R02326, EC 2.7.4.6). Catalysed by nucleoside-diphosphate kinase: ndk.
7. New starting compound: UDP => dUDP. dUDP + Thioredoxin disulfide + H2O <=> Thioredoxin + UDP (R02018, EC 1.17.4.1). Catalysed by ribonucleoside-diphosphate reductase alpha chain: JYK00_02070.
8. dUDP => dUTP. ATP + dUDP <=> ADP + dUTP (R02331, EC 2.7.4.6). Catalysed by nucleoside-diphosphate kinase: ndk.

## Reaction sequence 5 (genes listed for only part of it)
1. AMP => IMP. Reaction R00181. No gene is listed for this step.
2. IMP => Inosine. IMP + H2O <=> Inosine + Orthophosphate (R01126, EC 3.1.3.5). Catalysed by 5'/3'-nucleotidase: surE (JYK00_02495); 5'-nucleotidase / UDP-sugar diphosphatase: JYK00_00085.
3. From the substrate of step 1: AMP => Adenosine. AMP + H2O <=> Adenosine + Orthophosphate (R00183, EC 3.1.3.5). Catalysed by 5'/3'-nucleotidase: surE; 5'-nucleotidase / UDP-sugar diphosphatase: JYK00_00085.
4. Adenosine => Inosine. Adenosine + H2O <=> Inosine + Ammonia (R01560, EC 3.5.4.4). Catalysed by purine-nucleoside/S-methyl-5'-thioadenosine phosphorylase / adenosine deaminase: pgeF (JYK00_07525), pgeF (JYK00_02600).
5. Inosine <=> Hypoxanthine. Inosine + Orthophosphate <=> Hypoxanthine + alpha-D-Ribose 1-phosphate (R01863, EC 2.4.2.1). Catalysed by purine-nucleoside phosphorylase: JYK00_08855, JYK00_03320; purine-nucleoside/S-methyl-5'-thioadenosine phosphorylase / adenosine deaminase: pgeF.
6. Hypoxanthine => Xanthine. Reaction R01768 or R01769. No gene is listed for this step.
7. Xanthine => Urate. Reaction R02103 or R02107. No gene is listed for this step.

## Reaction sequence 6 (genes listed for only part of it)
1. GMP => Guanosine. GMP + H2O <=> Guanosine + Orthophosphate (R01227, EC 3.1.3.5). Catalysed by 5'/3'-nucleotidase: surE; 5'-nucleotidase / UDP-sugar diphosphatase: JYK00_00085.
2. Guanosine <=> Guanine. Guanosine + Orthophosphate <=> Guanine + alpha-D-Ribose 1-phosphate (R02147, EC 2.4.2.1). Catalysed by purine-nucleoside phosphorylase: JYK00_08855, JYK00_03320; purine-nucleoside/S-methyl-5'-thioadenosine phosphorylase / adenosine deaminase: pgeF.
3. Guanine => Xanthine. Reaction R01676. No gene is listed for this step.
4. Xanthine => Urate. Reaction R02103 or R02107. No gene is listed for this step.

## Further reactions
* D-Ribose 5-phosphate => 5-Phospho-alpha-D-ribose 1-diphosphate. ATP + D-Ribose 5-phosphate <=> AMP + 5-Phospho-alpha-D-ribose 1-diphosphate (R01049, EC 2.7.6.1). Catalysed by ribose-phosphate pyrophosphokinase: JYK00_06165.
* 1-(5'-Phosphoribosyl)-5-amino-4-imidazolecarboxamide <=> 5-Amino-4-imidazolecarboxyamide. 1-(5'-Phosphoribosyl)-5-amino-4-imidazolecarboxamide + Diphosphate <=> 5-Amino-4-imidazolecarboxyamide + 5-Phospho-alpha-D-ribose 1-diphosphate (R04378, EC 2.4.2.7). Catalysed by adenine phosphoribosyltransferase: JYK00_06705.
* Adenine => Hypoxanthine. Adenine + H2O <=> Hypoxanthine + Ammonia (R01244, EC 3.5.4.2). Catalysed by adenine deaminase: ade (JYK00_07895).
* Hypoxanthine => IMP. IMP + Diphosphate <=> Hypoxanthine + 5-Phospho-alpha-D-ribose 1-diphosphate (R01132, EC 2.4.2.8). Catalysed by hypoxanthine phosphoribosyltransferase: hpt (JYK00_09305).
* Adenine <=> Deoxyadenosine. Deoxyadenosine + Orthophosphate <=> Adenine + 2-Deoxy-D-ribose 1-phosphate (R02557, EC 2.4.2.1). Catalysed by purine-nucleoside phosphorylase: JYK00_08855, JYK00_03320.
* dAMP <=> dADP. ATP + dAMP <=> ADP + dADP (R01547, EC 2.7.4.3). Catalysed by adenylate kinase: JYK00_04120.
* dAMP <=> Deoxyadenosine. dAMP + H2O <=> Deoxyadenosine + Orthophosphate (R02088, EC 3.1.3.5). Catalysed by 5'/3'-nucleotidase: surE; 5'-nucleotidase / UDP-sugar diphosphatase: JYK00_00085.
* Deoxyinosine <=> Hypoxanthine. Deoxyinosine + Orthophosphate <=> Hypoxanthine + 2-Deoxy-D-ribose 1-phosphate (R02748, EC 2.4.2.1). Catalysed by purine-nucleoside phosphorylase: JYK00_08855, JYK00_03320.
* AMP <=> Adenine. AMP + Diphosphate <=> Adenine + 5-Phospho-alpha-D-ribose 1-diphosphate (R00190, EC 2.4.2.7). Catalysed by adenine phosphoribosyltransferase: JYK00_06705.
* Adenosine <=> Adenine. Adenosine + Orthophosphate <=> Adenine + alpha-D-Ribose 1-phosphate (R01561, EC 2.4.2.1). Catalysed by purine-nucleoside phosphorylase: JYK00_08855, JYK00_03320; purine-nucleoside/S-methyl-5'-thioadenosine phosphorylase / adenosine deaminase: pgeF.
* Xanthine => Xanthosine 5'-phosphate. Xanthosine 5'-phosphate + Diphosphate <=> Xanthine + 5-Phospho-alpha-D-ribose 1-diphosphate (R02142, EC 2.4.2.8). Catalysed by hypoxanthine phosphoribosyltransferase: hpt.
* Xanthosine 5'-phosphate => Xanthosine. Xanthosine 5'-phosphate + H2O <=> Xanthosine + Orthophosphate (R02719, EC 3.1.3.5). Catalysed by 5'/3'-nucleotidase: surE; 5'-nucleotidase / UDP-sugar diphosphatase: JYK00_00085.
* Xanthosine <=> Xanthine. Xanthosine + Orthophosphate <=> Xanthine + alpha-D-Ribose 1-phosphate (R02297, EC 2.4.2.1). Catalysed by purine-nucleoside phosphorylase: JYK00_08855, JYK00_03320.
* Carbamoyl phosphate => HCO3- + Ammonia. ATP + Ammonia + HCO3- <=> ADP + Carbamoyl phosphate + H2O (R00150, EC 2.7.2.2). Catalysed by carbamate kinase: arcC (JYK00_09735).
* ATP => AMP. ATP + H2O <=> AMP + Diphosphate (R00087, EC 3.6.1.9). Catalysed by nucleoside triphosphate diphosphatase: mazG (JYK00_06875).
* ATP => 3',5'-Cyclic AMP. ATP <=> 3',5'-Cyclic AMP + Diphosphate (R00089, EC 4.6.1.1). Catalysed by adenylate cyclase: JYK00_01235.
* ATP => dATP. ATP + Formate <=> dATP + CO2 + H2O (R11634, EC 1.1.98.6). Catalysed by ribonucleoside-triphosphate reductase (formate): JYK00_01710.
* Guanine => GMP. GMP + Diphosphate <=> Guanine + 5-Phospho-alpha-D-ribose 1-diphosphate (R01229, EC 2.4.2.8). Catalysed by hypoxanthine phosphoribosyltransferase: hpt.
* dGTP => dGMP. dGTP + H2O <=> dGMP + Diphosphate (R01855, EC 3.6.1.-). Catalysed by XTP/dITP diphosphohydrolase: rdgB (JYK00_06085).
* dGMP <=> Deoxyguanosine. dGMP + H2O <=> Deoxyguanosine + Orthophosphate (R01968, EC 3.1.3.5). Catalysed by 5'/3'-nucleotidase: surE; 5'-nucleotidase / UDP-sugar diphosphatase: JYK00_00085.
* Deoxyguanosine <=> dGMP. ATP + Deoxyguanosine <=> ADP + dGMP (R01967, EC 2.7.1.113). Catalysed by deoxyguanosine kinase: JYK00_01790.
* dGMP <=> dGDP. ATP + dGMP <=> ADP + dGDP (R02090, EC 2.7.4.8). Catalysed by guanylate kinase: gmk.
* N6-Succino-2-amino-2'-deoxyadenylate => dZMP. N6-Succino-2-amino-2'-deoxyadenylate <=> dZMP + Fumarate (R12851, EC 4.3.2.2). Catalysed by adenylosuccinate lyase: JYK00_05465.
* dZMP => dZDP. dZMP + ATP <=> dZDP + ADP (R12852, EC 2.7.4.8). Catalysed by guanylate kinase: gmk.
* dZDP => dZTP. dZDP + ATP <=> dZTP + ADP (R12853, EC 2.7.4.6). Catalysed by nucleoside-diphosphate kinase: ndk.
* Deoxyguanosine <=> Guanine. Deoxyguanosine + Orthophosphate <=> Guanine + 2-Deoxy-D-ribose 1-phosphate (R01969, EC 2.4.2.1). Catalysed by purine-nucleoside phosphorylase: JYK00_08855, JYK00_03320.
* GTP => GMP. GTP + H2O <=> GMP + Diphosphate (R00426, EC 3.6.1.9). Catalysed by nucleoside triphosphate diphosphatase: mazG.
* GTP => Guanosine 3'-diphosphate 5'-triphosphate. ATP + GTP <=> AMP + Guanosine 3'-diphosphate 5'-triphosphate (R00429, EC 2.7.6.5). Catalysed by GTP diphosphokinase / guanosine-3',5'-bis(diphosphate) 3'-diphosphatase: JYK00_04340.
* Guanosine 3',5'-bis(diphosphate) <=> GDP. Guanosine 3',5'-bis(diphosphate) + H2O <=> GDP + Diphosphate (R00336, EC 3.1.7.2). Catalysed by GTP diphosphokinase / guanosine-3',5'-bis(diphosphate) 3'-diphosphatase: JYK00_04340.
* GTP => 3',5'-Cyclic GMP. GTP <=> 3',5'-Cyclic GMP + Diphosphate (R00434, EC 4.6.1.1). Catalysed by adenylate cyclase: JYK00_01235.
* GTP => dGTP. GTP + Formate <=> dGTP + CO2 + H2O (R11633, EC 1.1.98.6). Catalysed by ribonucleoside-triphosphate reductase (formate): JYK00_01710.
* IDP <=> ITP. ATP + IDP <=> ADP + ITP (R00722, EC 2.7.4.6). Catalysed by nucleoside-diphosphate kinase: ndk.
* ITP => IMP. ITP + H2O <=> IMP + Diphosphate (R00720, EC 3.6.1.66). Catalysed by XTP/dITP diphosphohydrolase: rdgB; nucleoside triphosphate diphosphatase: mazG.
* ADP-ribose => D-Ribose 5-phosphate. ADP-ribose + H2O <=> AMP + D-Ribose 5-phosphate (R01054, EC 3.6.1.13, 3.6.1.-). Catalysed by ADP-ribose diphosphatase: JYK00_02345.
* alpha-D-Ribose 1-phosphate <=> D-Ribose 5-phosphate (R01057, EC 5.4.2.2). Catalysed by phosphoglucomutase: JYK00_02305.
* XTP => Xanthosine 5'-phosphate. XTP + H2O <=> Xanthosine 5'-phosphate + Diphosphate (R02720, EC 3.6.1.66). Catalysed by XTP/dITP diphosphohydrolase: rdgB.
* dIDP <=> dITP. ATP + dIDP <=> ADP + dITP (R03530, EC 2.7.4.6). Catalysed by nucleoside-diphosphate kinase: ndk.
* dITP => 2'-Deoxyinosine 5'-phosphate. dITP + H2O <=> 2'-Deoxyinosine 5'-phosphate + Diphosphate (R03531, EC 3.6.1.66). Catalysed by XTP/dITP diphosphohydrolase: rdgB.
* 2',3'-Cyclic AMP => 3'-AMP. 2',3'-Cyclic AMP + H2O <=> 3'-AMP (R03537, EC 3.1.4.16). Catalysed by 2',3'-cyclic-nucleotide 2'-phosphodiesterase / 3'-nucleotidase: JYK00_00420.
* 3'-AMP => Adenosine. 3'-AMP + H2O <=> Adenosine + Orthophosphate (R01562, EC 3.1.3.6). Catalysed by 2',3'-cyclic-nucleotide 2'-phosphodiesterase / 3'-nucleotidase: JYK00_00420; 5'/3'-nucleotidase: surE.
* 2',3'-Cyclic GMP => Guanosine 3'-phosphate. 2',3'-Cyclic GMP + H2O <=> Guanosine 3'-phosphate (R05135, EC 3.1.4.16). Catalysed by 2',3'-cyclic-nucleotide 2'-phosphodiesterase / 3'-nucleotidase: JYK00_00420.
* Guanosine 3'-phosphate => Guanosine. Guanosine 3'-phosphate + H2O <=> Guanosine + Orthophosphate (R02148, EC 3.1.3.6). Catalysed by 2',3'-cyclic-nucleotide 2'-phosphodiesterase / 3'-nucleotidase: JYK00_00420; 5'/3'-nucleotidase: surE.
* Sulfate => Adenylyl sulfate. ATP + Sulfate <=> Diphosphate + Adenylyl sulfate (R00529, EC 2.7.7.4). Catalysed by sulfate adenylyltransferase: sat (JYK00_02550).
* Adenylyl sulfate => 3'-Phosphoadenylyl sulfate. ATP + Adenylyl sulfate <=> ADP + 3'-Phosphoadenylyl sulfate (R00509, EC 2.7.1.25). Catalysed by adenylylsulfate kinase: cysC (JYK00_02575).

## Compounds on the reference map, across all species
ATP; ADP; CO2; Ammonia; AMP; GDP; Glycine; DNA; GTP; RNA; Glyoxylate; 3'-Phosphoadenylyl sulfate; Adenosine 3',5'-bisphosphate; Sulfate; L-Glutamine; ITP; Urea; IDP; D-Ribose 5-phosphate; 5-Phospho-alpha-D-ribose 1-diphosphate; IMP; dATP; GMP; Adenine; Carbamoyl phosphate; dADP; Oxalate; Adenosine; Adenylyl sulfate; Guanine; Hypoxanthine; dGTP; HCO3-; Inosine; ADP-ribose; Deoxyguanosine; dAMP; dGDP; dGMP; Urate; Xanthine; Guanosine; Allantoate; Deoxyadenosine; 3',5'-Cyclic AMP; (S)-Ureidoglycolate; alpha-D-Ribose 1-phosphate; Xanthosine 5'-phosphate; XTP; Oxalureate; 3',5'-Cyclic GMP; Guanosine 3',5'-bis(diphosphate); P1,P4-Bis(5'-adenosyl)tetraphosphate; P1,P4-Bis(5'-guanosyl) tetraphosphate; dIDP; dITP; 3'-AMP; Oxamate; Xanthosine; (S)-Ureidoglycine; (R)(-)-Allantoin; (S)-Allantoin; 2',3'-Cyclic AMP; N-Formiminoglycine; 5-Phosphoribosylamine; Aminoimidazole ribotide; Adenosine tetraphosphate; Inosine 5'-tetraphosphate; N6-(1,2-Dicarboxyethyl)-AMP; 5'-Phosphoribosylglycinamide; 5-Amino-4-imidazolecarboxyamide; 5'-Phosphoribosyl-N-formylglycinamide; P1,P4-Bis(5'-xanthosyl) tetraphosphate; Guanosine 3'-diphosphate 5'-triphosphate; 2-(Formamido)-N1-(5'-phosphoribosyl)acetamidine; 1-(5'-Phosphoribosyl)-5-amino-4-imidazolecarboxamide; 1-(5'-Phosphoribosyl)-5-formamido-4-imidazolecarboxamide; 1-(5-Phospho-D-ribosyl)-5-amino-4-imidazolecarboxylate; 1-(5'-Phosphoribosyl)-5-amino-4-(N-succinocarboxamide)-imidazole; 5-Aminoimidazole; Deoxyinosine; Urate-3-ribonucleoside; 5-Ureido-4-imidazole carboxylate; 5-Amino-4-imidazole carboxylate; Acetyl adenylate; Guanosine 3'-phosphate; 2',3'-Cyclic GMP; Imidazolone; 2'-Deoxyinosine 5'-phosphate; P1,P3-Bis(5'-adenosyl) triphosphate; 5'-Benzoylphosphoadenosine; 5'-Butyrylphosphoinosine; 5-Hydroxyisourate; 5-Hydroxy-2-oxo-4-ureido-2,5-dihydro-1H-imidazole-5-carboxylate; 5-Carboxyamino-1-(5-phospho-D-ribosyl)imidazole; N6-Succino-2-amino-2'-deoxyadenylate; dZMP; dZDP; dZTP; 8-Hydroxyadenine; 2,8-Dihydroxyadenine

Name of this pathway: Purine metabolism - Thermosipho ferrireducens
KEGG pathway tfe00230
Class: Metabolism > Nucleotide metabolism

## Modules complete in this genome
* Adenine ribonucleotide biosynthesis, IMP => ADP,ATP (M00049)
* Guanine ribonucleotide biosynthesis, IMP => GDP,GTP (M00050)
* PRPP biosynthesis, ribose-5P => PRPP (M00005)

## Related pathways
* Pentose phosphate pathway; Arginine biosynthesis; Alanine, aspartate and glutamate metabolism; Glycine, serine and threonine metabolism; Histidine metabolism; Glyoxylate and dicarboxylate metabolism; Thiamine metabolism; Riboflavin metabolism; Folate biosynthesis
